Nicotinate and nicotinamide metabolism - Trichoplusia ni (cabbage looper)
KEGG pathway tnl00760
Organism: Trichoplusia ni (cabbage looper) (Eukaryotes > Animals > Insects > Lepidoptera)
Derived from the reference map by orthology, which does not show that the pathway is active here.
Class: Metabolism > Metabolism of cofactors and vitamins

## Reactions
Nicotinate D-ribonucleotide <=> Deamino-NAD+. ATP + Nicotinate D-ribonucleotide <=> Diphosphate + Deamino-NAD+ (R03005, EC 2.7.7.1, 2.7.7.18). Catalysed by nicotinamide mononucleotide adenylyltransferase: Nmnat (113495149).
Deamino-NAD+ => NAD+. ATP + Deamino-NAD+ + L-Glutamine + H2O <=> AMP + Diphosphate + NAD+ + L-Glutamate (R00257, EC 6.3.5.1). Catalysed by NAD+ synthase (glutamine-hydrolysing): Nadsyn (113508446).
Nicotinate D-ribonucleotide <=> Nicotinate. Nicotinate D-ribonucleotide + Diphosphate + ADP + Orthophosphate <=> Nicotinate + 5-Phospho-alpha-D-ribose 1-diphosphate + ATP + H2O + H+ (R01724, EC 6.3.4.21). Catalysed by nicotinate phosphoribosyltransferase: Naprt (113502186), 113506454.
Nicotinate D-ribonucleotide => Nicotinate D-ribonucleoside. Nicotinate D-ribonucleotide + H2O <=> Nicotinate D-ribonucleoside + Orthophosphate (R03346, EC 3.1.3.5). Catalysed by 5'-nucleotidase: 113494469, Nt5b (113497953).
Nicotinate D-ribonucleoside <=> Nicotinate. Nicotinate D-ribonucleoside + Orthophosphate <=> Nicotinate + alpha-D-Ribose 1-phosphate + H+ (R02295, EC 2.4.2.1). Catalysed by purine-nucleoside phosphorylase: 113496055.
Nicotinate D-ribonucleoside => Nicotinate D-ribonucleotide. Nicotinate D-ribonucleotide + ADP <=> Nicotinate D-ribonucleoside + ATP (R03347, EC 2.7.1.173). Catalysed by nicotinamide/nicotinate riboside kinase: 113499192.
NAD+ => Nicotinamide. NAD+ + H2O <=> Nicotinamide + ADP-ribose (R00102, EC 3.2.2.6). Catalysed by NAD(+) hydrolase SARM1: Sarm (113505767).
Nicotinamide D-ribonucleotide <=> NAD+. ATP + Nicotinamide D-ribonucleotide <=> Diphosphate + NAD+ (R00137, EC 2.7.7.1, 2.7.7.18). Catalysed by nicotinamide mononucleotide adenylyltransferase: Nmnat.
NAD+ => NADP+. ATP + NAD+ <=> ADP + NADP+ (R00104, EC 2.7.1.23). Catalysed by NAD+ kinase: Nadk2 (113504343), 113508905.
NAD+ => Nicotinamide. NAD+ + Histone N6-acetyl-L-lysine + H2O <=> Nicotinamide + Histone-L-lysine + O-Acetyl-ADP-ribose + H+ (R10633, EC 2.3.1.286). Catalysed by NAD-dependent protein deacetylase sirtuin 2: Sirt2 (113498481); NAD-dependent protein deacetylase/lipoamidase sirtuin 4: Sirt4 (113503174); NAD-dependent protein deacetylase sirtuin 5: 113500582; NAD-dependent protein deacetylase sirtuin 6: Sirt6 (113503575); NAD-dependent protein deacetylase sirtuin 7: Sirt7 (113508084).
NAD+ => Nicotinamide. NAD+ + Protein N6-acetyl-L-lysine + H2O <=> Nicotinamide + Protein lysine + O-Acetyl-ADP-ribose + H+ (R10634, EC 2.3.1.286). Catalysed by NAD-dependent protein deacetylase sirtuin 2: Sirt2; NAD-dependent protein deacetylase/lipoamidase sirtuin 4: Sirt4; NAD-dependent protein deacetylase sirtuin 5: 113500582; NAD-dependent protein deacetylase sirtuin 6: Sirt6; NAD-dependent protein deacetylase sirtuin 7: Sirt7.
NAD+ <=> NADP+. NADPH + NAD+ + H+ <=> NADP+ + NADH + H+ (R13176, EC 7.1.1.1). Catalysed by proton-translocating NAD(P)+ transhydrogenase: 113492713.
Nicotinamide D-ribonucleotide => Nicotinamide-beta-riboside. Nicotinamide D-ribonucleotide + H2O <=> Nicotinamide-beta-riboside + Orthophosphate (R02323, EC 3.1.3.5). Catalysed by 5'-nucleotidase: 113494469, Nt5b.
Nicotinamide-beta-riboside <=> Nicotinamide. Nicotinamide-beta-riboside + Orthophosphate <=> Nicotinamide + alpha-D-Ribose 1-phosphate (R02294, EC 2.4.2.1). Catalysed by purine-nucleoside phosphorylase: 113496055.
Nicotinamide-beta-riboside => Nicotinamide D-ribonucleotide. ATP + Nicotinamide-beta-riboside <=> ADP + Nicotinamide D-ribonucleotide (R02324, EC 2.7.1.22). Catalysed by nicotinamide/nicotinate riboside kinase: 113499192.
